Multi-process regulation > phosphatidylinositol and inositol phosphate system > degradation > phosphoinositide 3-phosphatase (PTEN)
Selaginella moellendorffii, MapMan bin assignment (PLAZA 5.0)

Identifier: 27.5.2.5
Parent bin: Multi-process regulation > phosphatidylinositol and inositol phosphate system > degradation

Genes assigned to this bin (2):
- SMO364G0246
- SMO118G0408
